MapMan bin: Protein translocation > mitochondrion > inner mitochondrion membrane TIM translocation system > component Tim44
Species: Arabidopsis thaliana
Database: MapMan bin assignment (PLAZA 5.0)
Identifier: 23.2.3.3
Parent bin: Protein translocation > mitochondrion > inner mitochondrion membrane TIM translocation system

Genes assigned to this bin (2):
- TIM44-1 (translocase inner membrane subunit 44-1)
- TIM44-2 (translocase inner membrane subunit 44-2)
